# Nucleotide metabolism > purines > catabolism > 5'-nucleotidase

Organism: Citrus clementina
Source: MapMan bin assignment (PLAZA 5.0)

Genes assigned to this bin (1):
- LOC18042684 (5'-nucleotidase domain-containing protein 4)

Identifier: 6.1.5.1
Parent bin: Nucleotide metabolism > purines > catabolism
